A KEGG organism pathway
Organism: Ostreococcus tauri (Eukaryotes > Plants > Green algae > Mamiellophyceae)
The steps and any description are KEGG's general ones. This genome's genes are matched to them by orthology.

## Reactions
  L-Phenylalanine <=> Phenylpyruvate. L-Phenylalanine + 2-Oxoglutarate <=> Phenylpyruvate + L-Glutamate (R00694, EC 2.6.1.1, 2.6.1.5, 2.6.1.9). Catalysed by tyrosine aminotransferase: OT_ostta01g04490; histidinol-phosphate aminotransferase: OT_ostta02g01690; aspartate aminotransferase, mitochondrial: OT_ostta05g01300; bifunctional aspartate aminotransferase and glutamate/aspartate-prephenate aminotransferase: OT_ostta16g00710.
  Tropinone => Tropine. Tropine + NADP+ <=> Tropinone + NADPH + H+ (R02832, EC 1.1.1.206). Catalysed by tropinone reductase I: OT_ostta16g01100.

This pathway is Tropane, piperidine and pyridine alkaloid biosynthesis - Ostreococcus tauri.
KEGG pathway ota00960
Class: Metabolism > Biosynthesis of other secondary metabolites
